# RNA > regulation of transcription > GeBP like

Organism: Physcomitrium patens
Source: MapMan bin assignment (MapMan 3, cosmoss V1.6)

Genes assigned to this bin (5):
Pp1s376_57V6.2, Pp1s227_62V6.1, Pp1s70_35V6.1, Pp1s142_80V6.1, Pp1s376_57V6.1

Identifier: 27.3.49
Parent bin: RNA > regulation of transcription
